Glycolysis in Moraxella caprae

Class: Carbohydrate degradation. Proteins placed by automatic annotation (unreviewed entries).

Sub-pathway: D-glyceraldehyde 3-phosphate and glycerone phosphate from D-glucose
Step 2 of 4: glucose-6-phosphate isomerase (EC 5.3.1.9). Genes: pgi (NCTC12877_00749, A0A378QZG0)
  alpha-D-glucose 6-phosphate = beta-D-fructose 6-phosphate [RHEA:11816]
Step 4 of 4: fructose-bisphosphate aldolase (EC 4.1.2.13). Genes: fda (NCTC12877_02041, A0A378R1A6)
  beta-D-fructose 1,6-bisphosphate = D-glyceraldehyde 3-phosphate + dihydroxyacetone phosphate [RHEA:14729]

Sub-pathway: D-glyceraldehyde 3-phosphate from glycerone phosphate
Step 1 of 1: triose-phosphate isomerase (EC 5.3.1.1). Genes: tpiA (NCTC12877_00795, A0A378QZE8)
  D-glyceraldehyde 3-phosphate = dihydroxyacetone phosphate [RHEA:18585]

Sub-pathway: pyruvate from D-glyceraldehyde 3-phosphate
Step 2 of 5: phosphoglycerate kinase (EC 2.7.2.3). Genes: pgk_2 (NCTC12877_02611, A0A378U5K6)
  (2R)-3-phosphoglycerate + ATP = (2R)-3-phospho-glyceroyl phosphate + ADP [RHEA:14801]
Step 3 of 5: phosphoglycerate mutase (2,3-diphosphoglycerate-dependent) (EC 5.4.2.11); phosphoglycerate mutase (2,3-diphosphoglycerate-independent) (EC 5.4.2.12). Genes: gpmI (NCTC12877_02620, A0A378R479)
  (2R)-2-phosphoglycerate = (2R)-3-phosphoglycerate [RHEA:15901]
Step 4 of 5: phosphopyruvate hydratase (EC 4.2.1.11). Genes: eno (NCTC12877_01538, A0A378R001)
  (2R)-2-phosphoglycerate = phosphoenolpyruvate + H2O [RHEA:10164]
